Pathway: Drug metabolism - cytochrome P450 - Syngnathus scovelli (Gulf pipefish)
KEGG pathway sscv00982
Organism: Syngnathus scovelli (Gulf pipefish) (Eukaryotes > Animals > Fishes > other Teleostei)
Derived from the reference map by orthology, which does not show that the pathway is active here.
Class: Metabolism > Xenobiotics biodegradation and metabolism

Reactions
Morphine (BAN) => Morphine-3-glucuronide. Morphine + UDP-glucuronate <=> Morphine-3-glucuronide + UDP (R08262, EC 2.4.1.17). Catalysed by glucuronosyltransferase: 125967405, 125967406, 125967419, 125982328, 125984827, 125970791, ugt5g1 (125979842), 125973676, 125994052, 125994057.
Morphine (BAN) => Morphine-6-glucuronide. Morphine + UDP-glucuronate <=> Morphine-6-glucuronide + UDP (R08263, EC 2.4.1.17). Catalysed by glucuronosyltransferase: 125967405, 125967406, 125967419, 125982328, 125984827, 125970791, ugt5g1, 125973676, 125994052, 125994057.
Codeine (USP) => Codeine-6-glucuronide. UDP-glucuronate + Codeine <=> UDP + Codeine-6-glucuronide (R08261, EC 2.4.1.17). Catalysed by glucuronosyltransferase: 125967405, 125967406, 125967419, 125982328, 125984827, 125970791, ugt5g1, 125973676, 125994052, 125994057.
Tamoxifen (INN) => Tamoxifen N-oxide. Tamoxifen + Oxygen + NADPH + H+ <=> Tamoxifen N-oxide + NADP+ + H2O (R08266, EC 1.14.13.8). Catalysed by dimethylaniline monooxygenase (N-oxide forming) / hypotaurine monooxygenase: 125976222, 125976223, 125976224, 125976225.
Aldophosphamide => 4-Glutathionyl cyclophosphamide. Aldophosphamide + Glutathione <=> 4-Glutathionyl cyclophosphamide + H2O (R08280, EC 2.5.1.18). Catalysed by glutathione S-transferase: mgst3a (125984965), 125979019, 125979035, 125979436, 125987284, 125987290, 125992431, mgst3b (125980510), gstt1a (125994183), gstm.1 (125988332); glutathione S-transferase kappa 1: gstk1 (125975799).
Aldophosphamide => Alcophosphamide. Aldophosphamide + NADH + H+ <=> Alcophosphamide + NAD+ (R08281, EC 1.1.1.1). Catalysed by S-(hydroxymethyl)glutathione dehydrogenase / alcohol dehydrogenase: 125987150, 125980495.
Aldophosphamide => Carboxyphosphamide. Aldophosphamide + NAD+ + H2O <=> Carboxyphosphamide + NADH + H+ (R08282, EC 1.2.1.5). Catalysed by aldehyde dehydrogenase (NAD(P)+): aldh3b1 (125983993), aldh3b4 (125993518).
Aldophosphamide => Carboxyphosphamide. Aldophosphamide + NADP+ + H2O <=> Carboxyphosphamide + NADPH + H+ (R08283, EC 1.2.1.5). Catalysed by aldehyde dehydrogenase (NAD(P)+): aldh3b1, aldh3b4.
2-Phenyl-1,3-propanediol monocarbamate => 3-Carbamoyl-2-phenylpropionaldehyde. 2-Phenyl-1,3-propanediol monocarbamate + NAD+ <=> 3-Carbamoyl-2-phenylpropionaldehyde + NADH + H+ (R08306, EC 1.1.1.1). Catalysed by S-(hydroxymethyl)glutathione dehydrogenase / alcohol dehydrogenase: 125987150, 125980495.
3-Carbamoyl-2-phenylpropionaldehyde => 3-Carbamoyl-2-phenylpropionic acid. 3-Carbamoyl-2-phenylpropionaldehyde + NAD+ + H2O <=> 3-Carbamoyl-2-phenylpropionic acid + NADH + H+ (R08307, EC 1.2.1.5). Catalysed by aldehyde dehydrogenase (NAD(P)+): aldh3b1, aldh3b4.
4-Hydroxy-5-phenyltetrahydro-1,3-oxazin-2-one => 5-Phenyl-1,3-oxazinane-2,4-dione. 4-Hydroxy-5-phenyltetrahydro-1,3-oxazin-2-one + NAD+ <=> 5-Phenyl-1,3-oxazinane-2,4-dione + NADH + H+ (R08310, EC 1.1.1.1). Catalysed by S-(hydroxymethyl)glutathione dehydrogenase / alcohol dehydrogenase: 125987150, 125980495.
Didemethylcitalopram => Citalopram aldehyde. Didemethylcitalopram + H2O + Oxygen <=> Citalopram aldehyde + Ammonia + Hydrogen peroxide (R08348, EC 1.4.3.4). Catalysed by monoamine oxidase: maoa (125973597).
Demethylcitalopram => Citalopram aldehyde. Demethylcitalopram + Oxygen + H2O <=> Citalopram aldehyde + Methylamine + Hydrogen peroxide (R08347, EC 1.4.3.4). Catalysed by monoamine oxidase: maoa.
Citalopram (USP/INN) => Citalopram aldehyde. Citalopram + Oxygen + H2O <=> Citalopram aldehyde + Dimethylamine + Hydrogen peroxide (R08346, EC 1.4.3.4). Catalysed by monoamine oxidase: maoa.

Compounds on the reference map, across all species
Acrolein; Morphine; Hydroxytamoxifen; Codeine; Chloroacetaldehyde; Carbamazepine; Ifosfamide; Lidocaine; Tamoxifen; Methadone; Valproic acid; Oxcarbazepine; 10-Hydroxycarbazepine; Dihydroxycarbazepine; Carbamazepine-10,11-epoxide; Felbamate; Citalopram; 4-Hydroxycyclophosphamide; 4-Ketocyclophosphamide; Aldophosphamide; Carboxyphosphamide; Phosphoramide mustard; Cyclophosphamide; Levomethadyl acetate; 2,6-Dimethylaniline; 4-Glutathionyl cyclophosphamide; Normorphine; alpha-Hydroxytamoxifen; Tamoxifen N-oxide; N-Desmethyltamoxifen; Endoxifen; N,N-Didesmethyltamoxifen; alpha-Hydroxy-N-desmethyltamoxifen; Dechloroethylcyclophosphamide; Alcophosphamide; Nornitrogen mustard; 4-Hydroxyifosfamide; 4-Ketoifosfamide; 2-Dechloroethylifosfamide; Aldoifosfamide; Carboxyifosfamide; Alcoifosfamide; Isophosphoramide mustard; 3-Hydroxylidocaine; Monoethylglycinexylidide; Glycinexylidide; 4-Hydroxy-2,6-dimethylaniline; 2-Amino-3-methylbenzoate; 3-Hydroxymonoethylglycinexylidide; Norcodeine; Codeine-6-glucuronide; Morphine-6-glucuronide; 2-Hydroxyfelbamate; p-Hydroxyfelbamate; 2-Phenyl-1,3-propanediol monocarbamate; 3-Carbamoyl-2-phenylpropionaldehyde; 3-Carbamoyl-2-phenylpropionic acid; Atropaldehyde; 4-Hydroxy-5-phenyltetrahydro-1,3-oxazin-2-one; 5-Phenyl-1,3-oxazinane-2,4-dione; 2-Hydroxycarbamazepine; 3-Hydroxycarbamazepine; 2,3-Dihydroxycarbamazepine; 2-Hydroxyiminostilbene; 2H-Dibenz[b,f]azepin-2-one; Carbamazepine-o-quinone; Citalopram N-oxide; Demethylcitalopram; Didemethylcitalopram; Citalopram propionic acid; Citalopram aldehyde; Morphine-3-glucuronide; 2-n-Propyl-4-pentenoic acid; 4-Hydroxyvalproic acid; 5-Hydroxyvalproic acid; 3-Hydroxyvalproic acid; 3-Oxovalproic acid; 2-n-Propyl-2-pentenoic acid; 2-n-Propyl-3-pentenoic acid; 2-n-Propyl-4-oxopentanoic acid; 2-Propyl-2,4-pentadienoic acid; 2-Propylsuccinic acid; 2-Propylglutaric acid; 2-Ethylidene-1,5-dimethyl-3,3-diphenylpyrrolidine; 2-Ethyl-5-methyl-3,3-diphenyl-1-pyrroline; L-alpha-Acetyl-N-normethadol; L-alpha-Acetyl-N,N-dinormethadol
